Protein biosynthesis > organelle machinery > mitochondrial ribosome > large ribosomal subunit proteome > component mtRPL14
Saccharum spontaneum, MapMan bin assignment (PLAZA 5.0)

Identifier: 17.7.1.1.13
Parent bin: Protein biosynthesis > organelle machinery > mitochondrial ribosome > large ribosomal subunit proteome

Genes assigned to this bin (6):
- Sspon.02G0031520-3D
- Sspon.02G0031520-1A
- Sspon.02G0031520-2B
- Sspon.02G0031510-2B
- Sspon.07G0030060-2D
- Sspon.07G0030060-1C
